Organism: Allium sativum
Source: MapMan bin assignment (PLAZA 5.0)

Genes assigned to this bin (3):
- Asa5G01783
- Asa4G03228
- Asa4G05475

MapMan bin: Amino acid metabolism > degradation > gamma-aminobutyrate (GABA) > gamma-hydroxybutyrate formation > bifunctional gamma-hydroxybutyrate dehydrogenase and glyoxylate reductase
Identifier: 4.2.2.3.1
Parent bin: Amino acid metabolism > degradation > gamma-aminobutyrate (GABA) > gamma-hydroxybutyrate formation
